A KEGG organism pathway
Organism: Pyramidobacter piscolens (Prokaryotes > Bacteria > Synergistota > Pyramidobacter)
The steps and any description are KEGG's general ones. This genome's genes are matched to them by orthology.

[Reactions]
- (Indol-3-yl)acetamide => Indole-3-acetate. (Indol-3-yl)acetamide + H2O <=> Indole-3-acetate + Ammonia (R03096, EC 3.5.1.4). Catalysed by amidase: CE91St28_05020, CE91St28_21990, CE91St28_24700.
- 2-Oxoadipate => Glutaryl-CoA. 2-Oxoadipate + CoA + NAD+ <=> Glutaryl-CoA + CO2 + NADH + H+ (R01933, EC 1.2.1.-). Catalysed by dihydrolipoyl dehydrogenase: acoL_1 (CE91St28_03120), acoL_2 (CE91St28_03350), acoL_3 (CE91St28_18830).
- Acetoacetyl-CoA => Acetyl-CoA. 2 Acetyl-CoA <=> CoA + Acetoacetyl-CoA (R00238, EC 2.3.1.9). Catalysed by acetyl-CoA C-acetyltransferase: thlA (CE91St28_23540).

This pathway is Tryptophan metabolism - Pyramidobacter piscolens.
KEGG pathway ppio00380
Class: Metabolism > Amino acid metabolism
